Organism: Eragrostis curvula
Source: MapMan bin assignment (PLAZA 5.0)

FtsZ prokaryotic-tubulin filaments (1):
EJB05_41222

FtsZ ring placement (9):
EJB05_53072, EJB05_01556, EJB05_46649, EJB05_39565, EJB05_40149, EJB05_08879, EJB05_25435, EJB05_39553, EJB05_43918

Dynamin-like protein (1):
EJB05_02556

ARC5-recruitment factor (10):
EJB05_32673, EJB05_25866, EJB05_51172, EJB05_14347, EJB05_45295, EJB05_50237, EJB05_56786, EJB05_14390, EJB05_49924, EJB05_25164

Regulatory protein (2):
EJB05_19065, EJB05_57033

Thylakoid integrity regulatory factor (1):
EJB05_35391

Peptidoglycan system (9):
EJB05_10406, EJB05_15631, EJB05_23487, EJB05_32556, EJB05_51566, EJB05_51738, EJB05_56423, EJB05_56424, EJB05_57477

MapMan bin: Cell cycle organisation > organelle division > plastid division
Identifier: 13.6.1
Parent bin: Cell cycle organisation > organelle division
Child terms with annotated genes: Cell cycle organisation > organelle division > plastid division > FtsZ prokaryotic-tubulin filaments (1); Cell cycle organisation > organelle division > plastid division > FtsZ ring placement (9); Cell cycle organisation > organelle division > plastid division > dynamin-like protein (ARC5) (1); Cell cycle organisation > organelle division > plastid division > ARC5-recruitment factor (PDV) (10); Cell cycle organisation > organelle division > plastid division > regulatory protein (GC1/SulA) (2); Cell cycle organisation > organelle division > plastid division > thylakoid integrity regulatory factor (FZL) (1); Cell cycle organisation > organelle division > plastid division > peptidoglycan system (9)
